Cell division > cell cycle organisation > metaphase to anaphase transition > Anaphase-Promoting Complex/Cyclosome (APC/C)-dependent ubiquitination > APC/C E3 ubiquitin protein ligase complex > arc lamp subcomplex > component APC3
Physcomitrium patens, MapMan bin assignment (MapMan store resource 542)

Identifier: 13.2.4.1.1.2.1
Parent bin: Cell division > cell cycle organisation > metaphase to anaphase transition > Anaphase-Promoting Complex/Cyclosome (APC/C)-dependent ubiquitination > APC/C E3 ubiquitin protein ligase complex > arc lamp subcomplex

Genes assigned to this bin (2):
- pp3c11_22970v3.1
- pp3c7_3760v3.1
